Pathway: Ascorbate and aldarate metabolism - Agathobaculum sp. NTUH-O15-33
KEGG pathway agat00053
Organism: Agathobaculum sp. NTUH-O15-33 (Prokaryotes > Bacteria > Clostridia > Agathobaculum)
Derived from the reference map by orthology, which does not show that the pathway is active here.
Class: Metabolism > Carbohydrate metabolism

Reactions:
  UDP-glucose => UDP-glucuronate. UDP-glucose + H2O + 2 NAD+ <=> UDP-glucuronate + 2 NADH + 2 H+ (R00286, EC 1.1.1.22). Catalysed by UDPglucose 6-dehydrogenase: RWV98_12500.
  D-Glucuronolactone <=> D-Glucarate. D-Glucuronolactone + NAD+ + 2 H2O <=> D-Glucarate + NADH + H+ (R02957, EC 1.2.1.3). Catalysed by aldehyde dehydrogenase (NAD+): RWV98_04200.
  2,5-Dioxopentanoate <=> 2-Oxoglutarate. 2,5-Dioxopentanoate + NADP+ + H2O <=> 2-Oxoglutarate + NADPH + H+ (R00264, EC 1.2.1.3). Catalysed by aldehyde dehydrogenase (NAD+): RWV98_04200.
  L-Galactonate => D-Tagaturonate. L-Galactonate + NAD+ <=> D-Tagaturonate + NADH + H+ (R12146, EC 1.1.1.414). Catalysed by L-galactonate 5-dehydrogenase: RWV98_11700.
